Ether lipid biosynthesis in Gongylonema pulchrum

Class: Glycerolipid metabolism. Proteins placed by automatic annotation (unreviewed entries).

Member: alkylglycerone-phosphate synthase (EC 2.5.1.26). Genes: GPUH_LOCUS7838 (A0A183DGK0), GPUH_LOCUS17066 (A0A183E7X5), GPUH_LOCUS3644 (A0A3P6RE58), GPUH_LOCUS21318 (A0A3P7NQG6), GPUH_LOCUS22481 (A0A3P7RAI4)
  a long chain fatty alcohol + a 1-acylglycerone 3-phosphate = a 1-O-alkylglycerone 3-phosphate + a long-chain fatty acid + H(+) [RHEA:36171]
